Selenocysteinyl-tRNA(Sec) biosynthesis in Mesitornis unicolor

Class: Aminoacyl-tRNA biosynthesis. Proteins placed by automatic annotation (unreviewed entries).

Sub-pathway: selenocysteinyl-tRNA(Sec) from L-seryl-tRNA(Sec) (archaeal/eukaryal route)
Step 2 of 2: O-phospho-L-seryl-tRNA(Sec):L-selenocysteinyl-tRNA synthase (EC 2.9.1.2). Genes: N332_09517 (A0A091S7P1)
  O-phospho-L-seryl-tRNA(Sec) + selenophosphate + H2O = L-selenocysteinyl-tRNA(Sec) + 2 phosphate [RHEA:25041]
